Tetrahydrofolate biosynthesis in Fictibacillus enclensis

Class: Cofactor biosynthesis. Proteins placed by automatic annotation (unreviewed entries).

Sub-pathway: 2-amino-4-hydroxy-6-hydroxymethyl-7,8-dihydropteridine diphosphate from 7,8-dihydroneopterin triphosphate
Step 3 of 4: dihydroneopterin aldolase (EC 4.1.2.25). Genes: AS030_22370 (A0A0V8IP00)
  7,8-dihydroneopterin = 6-hydroxymethyl-7,8-dihydropterin + glycolaldehyde [RHEA:10540]
Step 4 of 4: 2-amino-4-hydroxy-6-hydroxymethyldihydropteridine diphosphokinase (EC 2.7.6.3). Genes: AS030_22365 (A0A0V8IP33)
  6-hydroxymethyl-7,8-dihydropterin + ATP = (7,8-dihydropterin-6-yl)methyl diphosphate + AMP + H(+) [RHEA:11412]

Sub-pathway: 7,8-dihydrofolate from 2-amino-4-hydroxy-6-hydroxymethyl-7,8-dihydropteridine diphosphate and 4-aminobenzoate
Step 1 of 2: dihydropteroate synthase (EC 2.5.1.15). Genes: AS030_22375 (A0A0V8IP54)
  (7,8-dihydropterin-6-yl)methyl diphosphate + 4-aminobenzoate = 7,8-dihydropteroate + diphosphate [RHEA:19949]

Sub-pathway: 5,6,7,8-tetrahydrofolate from 7,8-dihydrofolate
Step 1 of 1: dihydrofolate reductase (EC 1.5.1.3). Genes: AS030_12520 (A0A0V8J8Q9)
  (6S)-5,6,7,8-tetrahydrofolate + NADP(+) = 7,8-dihydrofolate + NADPH + H(+) [RHEA:15009]
